One subsystem of EMBL GEMs Chlorobium phaeovibrioides DSM 265, a genome-scale metabolic model of Chlorobium phaeovibrioides DSM 265: 9 reactions and 12 genes.
The model file names no subsystems; reactions are grouped by the subsystem or pathway that their identifiers have in BiGG, VMH, KEGG or MetaCyc, so a group may be only a fragment of its pathway.

1. Alanyl aminopeptidase (cys-gly), EC 3.4.13.18
   Cys-Gly + H2O → L-Cysteine + Glycine  (cytosol)
   Genes: WP_011890186.1

2. Cysteine Desulfhydrase, EC 4.4.1.8
   L-Cysteine + H2O → Hydrogen sulfide + Ammonium + Pyruvate  (cytosol)
   Genes: WP_011890592.1

3. Cysteine synthase, EC 2.5.1.65
   O-Acetyl-L-serine + Hydrogen sulfide → Acetate + L-Cysteine + H+  (cytosol)
   Genes: WP_011889551.1

4. Sulfate adenyltransferase, EC 2.7.7.4
   ATP + GTP + H2O + Sulfate → Adenosine 5'-phosphosulfate + GDP + Phosphate + Diphosphate  (cytosol)
   Genes: WP_011889495.1

5. Adenylyl-sulfate kinase, EC 2.7.1.25
   Adenosine 5'-phosphosulfate + ATP → ADP + H+ + 3'-Phosphoadenylyl sulfate  (cytosol)
   Genes: WP_011889881.1 or WP_011890312.1

6. Phosphoadenylyl-sulfate reductase (thioredoxin), EC 1.8.4.8
   3'-Phosphoadenylyl sulfate + Reduced thioredoxin → 2 H+ + Adenosine 3',5'-bisphosphate + Sulfite + Oxidized thioredoxin  (cytosol)
   Genes: WP_011890221.1 or WP_011890250.1

7. 3',5'-bisphosphate nucleotidase, EC 3.1.3.7
   H2O + Adenosine 3',5'-bisphosphate → AMP + Phosphate  (cytosol)
   Genes: WP_011889671.1 or WP_011889878.1

8. Sulfite reductase  NADPH2, EC 1.8.1.2
   5 H+ + 3 NADPH + Sulfite → 3 H2O + Hydrogen sulfide + 3 NADP+  (cytosol)

9. Serine O-acetyltransferase, EC 2.3.1.30
   Acetyl-CoA + L-Serine ⇌ O-Acetyl-L-serine + CoA  (cytosol)
   Genes: WP_011889704.1 or WP_081424455.1

Subsystem: Cysteine Metabolism